Oxidative phosphorylation in Taenia asiatica

Class: Energy metabolism. Proteins placed by automatic annotation (unreviewed entries).

Member: cytochrome-c oxidase (EC 7.1.1.9). Genes: cox1 (C9K2M9)
  4 Fe(II)-[cytochrome c] + O2 + 8 H(+)(in) = 4 Fe(III)-[cytochrome c] + 2 H2O + 4 H(+)(out) [RHEA:11436]
Other members. Genes: TASK_LOCUS258 (A0A0R3VSU3), TASK_LOCUS8724 (A0A0R3WD89), TASK_LOCUS5477 (A0A3P6PEV6)
